# Other types of O-glycan biosynthesis - Mycolicibacter terrae
KEGG pathway mter00514
Organism: Mycolicibacter terrae (Prokaryotes > Bacteria > Actinomycetota > Mycolicibacter)
Projected from a reference pathway through KEGG orthologs, so not all of it need apply to this organism.
Class: Metabolism > Glycan biosynthesis and metabolism

Reactions
Dolichyl phosphate D-mannose + [Protein]-L-serine <=> Dolichyl phosphate + G13027 (R07620, EC 2.4.1.109). Catalysed by dolichyl-phosphate-mannose-protein mannosyltransferase: 4434518_00926.
